Organism: Anaerotignum faecicola. Proteins placed by automatic annotation (unreviewed entries).

Sub-pathway: N(2)-acetyl-L-ornithine from L-glutamate
Step 1 of 4: amino-acid N-acetyltransferase (EC 2.3.1.1); glutamate N-acetyltransferase (EC 2.3.1.35). Genes: argJ (KGMB03357_20990, A0A401LFZ5)
  L-glutamate + acetyl-CoA = N-acetyl-L-glutamate + CoA + H(+) [RHEA:24292]
  N(2)-acetyl-L-ornithine + L-glutamate = N-acetyl-L-glutamate + L-ornithine [RHEA:15349]
Step 2 of 4: acetylglutamate kinase (EC 2.7.2.8). Genes: argB (KGMB03357_20980, A0A401LG02)
  N-acetyl-L-glutamate + ATP = N-acetyl-L-glutamyl 5-phosphate + ADP [RHEA:14629]
Step 3 of 4: N-acetyl-gamma-glutamyl-phosphate reductase (EC 1.2.1.38). Genes: argC (KGMB03357_21000, A0A401LFZ2)
  N-acetyl-L-glutamate 5-semialdehyde + phosphate + NADP(+) = N-acetyl-L-glutamyl 5-phosphate + NADPH + H(+) [RHEA:21588]
Step 4 of 4: acetylornithine transaminase (EC 2.6.1.11). Genes: argM (KGMB03357_20970, A0A401LFZ8)
  N(2)-acetyl-L-ornithine + 2-oxoglutarate = N-acetyl-L-glutamate 5-semialdehyde + L-glutamate [RHEA:18049]

Sub-pathway: carbamoyl phosphate from bicarbonate
Step 1 of 1: carbamoyl-phosphate synthase (glutamine-hydrolyzing) (EC 6.3.5.5); carbamoyl-phosphate synthase (ammonia) (EC 6.3.4.16). Genes: carB_2 (KGMB03357_18760, A0A401LF66)
  hydrogencarbonate + L-glutamine + 2 ATP + H2O = carbamoyl phosphate + L-glutamate + 2 ADP + phosphate + 2 H(+) [RHEA:18633]
  hydrogencarbonate + NH4(+) + 2 ATP = carbamoyl phosphate + 2 ADP + phosphate + 2 H(+) [RHEA:18029]

Sub-pathway: L-arginine from L-ornithine and carbamoyl phosphate
Step 2 of 3: argininosuccinate synthase (EC 6.3.4.5). Genes: argG (KGMB03357_10490, A0A401LCZ7)
  L-citrulline + L-aspartate + ATP = 2-(N(omega)-L-arginino)succinate + AMP + diphosphate + H(+) [RHEA:10932]
Step 3 of 3: argininosuccinate lyase (EC 4.3.2.1). Genes: argH (KGMB03357_10480, A0A401LCU2)
  2-(N(omega)-L-arginino)succinate = fumarate + L-arginine [RHEA:24020]

Not placed at a step:
Other members. Genes: argR (KGMB03357_17810, A0A401LF01)

Pathway: L-arginine biosynthesis (amino-acid biosynthesis) in Anaerotignum faecicola.
